Organism: Cytobacillus horneckiae. Proteins placed by automatic annotation (unreviewed entries).

Member: preQ1 synthase (EC 1.7.1.13). Genes: queF (CWS20_20145, A0A2N0ZCC1)
  7-aminomethyl-7-carbaguanine + 2 NADP(+) = 7-cyano-7-carbaguanine + 2 NADPH + 3 H(+) [RHEA:13409]
Member: tRNA-guanosine(34) preQ1 transglycosylase (EC 2.4.2.29). Genes: tgt (CWS20_22985, A0A2N0ZAU9)
  7-aminomethyl-7-carbaguanine + guanosine(34) in tRNA = 7-aminomethyl-7-carbaguanosine(34) in tRNA + guanine [RHEA:24104]
Member: S-adenosylmethionine:tRNA ribosyltransferase-isomerase (EC 2.4.99.17). Genes: queA (CWS20_22980, A0A2N0ZAU5)
  7-aminomethyl-7-carbaguanosine(34) in tRNA + S-adenosyl-L-methionine = epoxyqueuosine(34) in tRNA + adenine + L-methionine + 2 H(+) [RHEA:32155]
Member: epoxyqueuosine reductase (EC 1.17.99.6). Genes: queG (CWS20_10635, A0A2N0ZHJ4)
  epoxyqueuosine(34) in tRNA + AH2 = queuosine(34) in tRNA + A + H2O [RHEA:32159]

Pathway: tRNA-queuosine biosynthesis (trna modification) in Cytobacillus horneckiae.
